Cysteine biosynthesis in Actinokineospora UTMC 2448

Genome GCF_024760565.1 (Actinomycetota); 4 of 8 orthologous groups present.

- CysN, Sulfate adenylyltransferase large subunit (COG2895; EC 2.7.7.4): Actkin_RS07155 (WP_189212075.1, 434 aa)
  sulfate + ATP + H(+) = adenosine 5'-phosphosulfate + diphosphate
- CysH, Phosphoadenylyl sulfate (PAPS) reductase (COG0175; EC 1.8.4.8): Actkin_RS07160 (WP_258906440.1, 302 aa), Actkin_RS07165 (WP_258906441.1, 227 aa)
  [thioredoxin]-disulfide + sulfite + adenosine 3',5'-bisphosphate + 2 H(+) = [thioredoxin]-dithiol + 3'-phosphoadenylyl sulfate
- CysI, Sulfite reductase beta subunit (hemoprotein) (COG0155; EC 1.8.1.2): Actkin_RS07175 (WP_258906442.1, 560 aa), Actkin_RS18500 (WP_189210777.1, 369 aa)
  hydrogen sulfide + 3 NADP(+) + 3 H2O = sulfite + 3 NADPH + 4 H(+)
- CysK, Cysteine synthase (COG0031; EC 2.5.1.47): Actkin_RS03560 (WP_189208429.1, 458 aa), Actkin_RS05755 (WP_189212311.1, 316 aa), Actkin_RS21085 (WP_308425891.1, 348 aa), Actkin_RS21345 (WP_258903977.1, 344 aa), Actkin_RS30310 (WP_189209398.1, 362 aa)
  O-acetyl-L-serine + hydrogen sulfide = L-cysteine + acetate
Not found in this genome: MET3 (COG2046), CysC (COG0529), CysJ (COG0369), CysE (COG1045)
